Strigolactone signaling

Organism: Picea abies
Source: Plant Reactome R-PAB-5654828; GO: response to strigolactone (GO:1902347)

Inferred computationally, by protein orthology, from the curated rice pathway; names of forms and residue numbers follow that pathway's proteins.

Part of: Hormone signaling, transport, and metabolism; Shoot gravitropism: development, growth, and architecture of shoot in response to gravity
Sub-pathways:
- Strigolactone biosynthesis

Steps (the source gives no order):

Reaction 1: Formation of D53 repressor complex
Equation: D53/D3 complex + Homologues of TPL/TPR2 → D3/D53/TPR:TPL complex
Location: nucleoplasm
Where:
  D53/D3 complex = complex of MA_91155g0010, Ghost homologue of DWARF53 (D53)
  Homologues of TPL/TPR2 = any of MA_33469g0010, MA_10434172g0010, MA_10436445g0020, MA_62110g0010, MA_60825g0010, MA_83125g0010, MA_10430083g0010
  D3/D53/TPR:TPL complex = complex of Homologues of TPL/TPR2, D53/D3 complex

Reaction 2: proteosome mediated degradation of D53
Equation: D53/Ubiquitination complex → proteosome mediated degraded D53
Location: nucleoplasm
Where:
  D53/Ubiquitination complex = complex of MA_91155g0010, Ghost homologue of DWARF53 (D53), Ubiquitination complex, Homologues of E2 like
  Homologues of E2 like = any of MA_10437205g0010, MA_10426672g0010, MA_13020g0010, MA_10433663g0010

Reaction 3: Transcription of IPA1
Outputs: Homologues of IPA1 (SPL14)
Location: nucleoplasm
Where:
  Homologues of IPA1 (SPL14) = any of MA_22749g0010, MA_10429891g0020, MA_10429891g0010, MA_10435426g0010, MA_10427464g0040, MA_10427464g0020

Genes (sub-pathways included) (25): MA_10426672g0010, MA_10427464g0020, MA_10427464g0040, MA_10429891g0010, MA_10429891g0020, MA_10430083g0010, MA_10433663g0010, MA_10434172g0010, MA_10435426g0010, MA_10436445g0020, MA_10437205g0010, MA_13020g0010, MA_210464g0010, MA_22749g0010, MA_33469g0010, MA_39339g0010, MA_42538g0010, MA_60825g0010, MA_62110g0010, MA_7480666g0010, MA_83125g0010, MA_887520g0010, MA_906445g0010, MA_91155g0010, MA_9810350g0010